Pathway: Purine metabolism - Nautilia sp. PV-1
KEGG pathway nap00230
Organism: Nautilia sp. PV-1 (Prokaryotes > Bacteria > Campylobacterota > Nautilia)
Derived from the reference map by orthology, which does not show that the pathway is active here.
Class: Metabolism > Nucleotide metabolism

Guanine ribonucleotide biosynthesis, IMP => GDP,GTP (module M00050, complete in this genome)
1. IMP => Xanthosine 5'-phosphate. IMP + NAD+ + H2O <=> Xanthosine 5'-phosphate + NADH + H+ (R01130, EC 1.1.1.205). Catalysed by IMP dehydrogenase: C3L23_03630.
2. Xanthosine 5'-phosphate => GMP. ATP + Xanthosine 5'-phosphate + Ammonia <=> AMP + Diphosphate + GMP (R01230, EC 6.3.5.2). Catalysed by GMP synthase (glutamine-hydrolysing): guaA (C3L23_05100). Alternatively: ATP + Xanthosine 5'-phosphate + L-Glutamine + H2O <=> AMP + Diphosphate + GMP + L-Glutamate (R01231, EC 6.3.5.2). Catalysed by GMP synthase (glutamine-hydrolysing): guaA.
3. GMP <=> GDP. ATP + GMP <=> ADP + GDP (R00332, EC 2.7.4.8). Catalysed by guanylate kinase: C3L23_02400.
4. GDP <=> GTP. ATP + GDP <=> ADP + GTP (R00330, EC 2.7.4.6). Catalysed by nucleoside-diphosphate kinase: C3L23_02250.

Adenine ribonucleotide biosynthesis, IMP => ADP,ATP (module M00049, complete in this genome)
1. IMP => N6-(1,2-Dicarboxyethyl)-AMP. GTP + IMP + L-Aspartate <=> GDP + Orthophosphate + N6-(1,2-Dicarboxyethyl)-AMP (R01135, EC 6.3.4.4). Catalysed by adenylosuccinate synthase: C3L23_08685.
2. N6-(1,2-Dicarboxyethyl)-AMP => AMP. N6-(1,2-Dicarboxyethyl)-AMP <=> Fumarate + AMP (R01083, EC 4.3.2.2). Catalysed by adenylosuccinate lyase: C3L23_09240.
3. AMP <=> ADP. ATP + AMP <=> 2 ADP (R00127, EC 2.7.4.3). Catalysed by adenylate kinase: C3L23_05340.
4. ADP <=> ATP. ATP + NDP <=> ADP + Nucleoside triphosphate (R00331, EC 2.7.4.6). Catalysed by nucleoside-diphosphate kinase: C3L23_02250.

Deoxyribonucleotide biosynthesis, ADP/GDP/CDP/UDP => dATP/dGTP/dCTP/dUTP (module M00053, complete in this genome)
1. ADP => dADP. dADP + Thioredoxin disulfide + H2O <=> Thioredoxin + ADP (R02017, EC 1.17.4.1). Catalysed by ribonucleoside-diphosphate reductase alpha chain: C3L23_02040; ribonucleoside-diphosphate reductase beta chain: C3L23_02050.
2. dADP <=> dATP. ATP + dADP <=> ADP + dATP (R01137, EC 2.7.4.6). Catalysed by nucleoside-diphosphate kinase: C3L23_02250.
3. New starting compound: GDP => dGDP. dGDP + Thioredoxin disulfide + H2O <=> GDP + Thioredoxin (R02019, EC 1.17.4.1). Catalysed by ribonucleoside-diphosphate reductase alpha chain: C3L23_02040; ribonucleoside-diphosphate reductase beta chain: C3L23_02050.
4. dGDP <=> dGTP. ATP + dGDP <=> ADP + dGTP (R01857, EC 2.7.4.6). Catalysed by nucleoside-diphosphate kinase: C3L23_02250.
5. New starting compound: CDP => dCDP. dCDP + Thioredoxin disulfide + H2O <=> Thioredoxin + CDP (R02024, EC 1.17.4.1). Catalysed by ribonucleoside-diphosphate reductase alpha chain: C3L23_02040; ribonucleoside-diphosphate reductase beta chain: C3L23_02050.
6. dCDP => dCTP. ATP + dCDP <=> ADP + dCTP (R02326, EC 2.7.4.6). Catalysed by nucleoside-diphosphate kinase: C3L23_02250.
7. New starting compound: UDP => dUDP. dUDP + Thioredoxin disulfide + H2O <=> Thioredoxin + UDP (R02018, EC 1.17.4.1). Catalysed by ribonucleoside-diphosphate reductase alpha chain: C3L23_02040; ribonucleoside-diphosphate reductase beta chain: C3L23_02050.
8. dUDP => dUTP. ATP + dUDP <=> ADP + dUTP (R02331, EC 2.7.4.6). Catalysed by nucleoside-diphosphate kinase: C3L23_02250.

De novo purine biosynthesis, PRPP + glutamine => IMP (module M00048, partly present)
1. 5-Phospho-alpha-D-ribose 1-diphosphate + L-Glutamine => 5-Phosphoribosylamine. 5-Phosphoribosylamine + Diphosphate + L-Glutamate <=> L-Glutamine + 5-Phospho-alpha-D-ribose 1-diphosphate + H2O (R01072, EC 2.4.2.14). Catalysed by amidophosphoribosyltransferase: C3L23_07930.
2. 5-Phosphoribosylamine => 5'-Phosphoribosylglycinamide. ATP + 5-Phosphoribosylamine + Glycine <=> ADP + Orthophosphate + 5'-Phosphoribosylglycinamide (R04144, EC 6.3.4.13). Catalysed by phosphoribosylamine---glycine ligase: C3L23_04400.
3. 5'-Phosphoribosylglycinamide => 5'-Phosphoribosyl-N-formylglycinamide. 10-Formyltetrahydrofolate + 5'-Phosphoribosylglycinamide <=> Tetrahydrofolate + 5'-Phosphoribosyl-N-formylglycinamide (R04325, EC 2.1.2.2). Catalysed by phosphoribosylglycinamide formyltransferase 1: C3L23_01460. Alternatively: Formate + ATP + 5'-Phosphoribosylglycinamide <=> ADP + Orthophosphate + 5'-Phosphoribosyl-N-formylglycinamide (R06974, EC 6.3.1.21). Catalysed by phosphoribosylglycinamide formyltransferase 2: purT (C3L23_02025).
4. 5'-Phosphoribosyl-N-formylglycinamide => 2-(Formamido)-N1-(5'-phosphoribosyl)acetamidine. ATP + 5'-Phosphoribosyl-N-formylglycinamide + L-Glutamine + H2O <=> ADP + Orthophosphate + 2-(Formamido)-N1-(5'-phosphoribosyl)acetamidine + L-Glutamate (R04463, EC 6.3.5.3). Catalysed by phosphoribosylformylglycinamidine synthase subunit PurS: C3L23_03400; phosphoribosylformylglycinamidine synthase subunit PurQ / glutaminase: C3L23_03395; phosphoribosylformylglycinamidine synthase subunit PurL: C3L23_03935.
5. 2-(Formamido)-N1-(5'-phosphoribosyl)acetamidine => Aminoimidazole ribotide. ATP + 2-(Formamido)-N1-(5'-phosphoribosyl)acetamidine <=> ADP + Orthophosphate + Aminoimidazole ribotide (R04208, EC 6.3.3.1). Catalysed by phosphoribosylformylglycinamidine cyclo-ligase: C3L23_00720.
6. Aminoimidazole ribotide => 5-Carboxyamino-1-(5-phospho-D-ribosyl)imidazole. Reaction R07404. No gene is listed for this step.
7. 5-Carboxyamino-1-(5-phospho-D-ribosyl)imidazole <=> 1-(5-Phospho-D-ribosyl)-5-amino-4-imidazolecarboxylate (R07405, EC 5.4.99.18). Catalysed by 5-(carboxyamino)imidazole ribonucleotide mutase: purE (C3L23_07640).
8. 1-(5-Phospho-D-ribosyl)-5-amino-4-imidazolecarboxylate <=> 1-(5'-Phosphoribosyl)-5-amino-4-(N-succinocarboxamide)-imidazole. ATP + 1-(5-Phospho-D-ribosyl)-5-amino-4-imidazolecarboxylate + L-Aspartate <=> ADP + Orthophosphate + 1-(5'-Phosphoribosyl)-5-amino-4-(N-succinocarboxamide)-imidazole (R04591, EC 6.3.2.6). Catalysed by phosphoribosylaminoimidazole-succinocarboxamide synthase: C3L23_03405.
9. 1-(5'-Phosphoribosyl)-5-amino-4-(N-succinocarboxamide)-imidazole <=> 1-(5'-Phosphoribosyl)-5-amino-4-imidazolecarboxamide. 1-(5'-Phosphoribosyl)-5-amino-4-(N-succinocarboxamide)-imidazole <=> Fumarate + 1-(5'-Phosphoribosyl)-5-amino-4-imidazolecarboxamide (R04559, EC 4.3.2.2). Catalysed by adenylosuccinate lyase: C3L23_09240.
10. 1-(5'-Phosphoribosyl)-5-amino-4-imidazolecarboxamide => 1-(5'-Phosphoribosyl)-5-formamido-4-imidazolecarboxamide. 10-Formyltetrahydrofolate + 1-(5'-Phosphoribosyl)-5-amino-4-imidazolecarboxamide <=> Tetrahydrofolate + 1-(5'-Phosphoribosyl)-5-formamido-4-imidazolecarboxamide (R04560, EC 2.1.2.3). Catalysed by phosphoribosylaminoimidazolecarboxamide formyltransferase / IMP cyclohydrolase: C3L23_04015.
11. 1-(5'-Phosphoribosyl)-5-formamido-4-imidazolecarboxamide <=> IMP. IMP + H2O <=> 1-(5'-Phosphoribosyl)-5-formamido-4-imidazolecarboxamide (R01127, EC 3.5.4.10). Catalysed by phosphoribosylaminoimidazolecarboxamide formyltransferase / IMP cyclohydrolase: C3L23_04015.

Guanine ribonucleotide degradation, GMP => Urate (module M00959, partly present)
1. GMP => Guanosine. GMP + H2O <=> Guanosine + Orthophosphate (R01227, EC 3.1.3.5). Catalysed by 5'/3'-nucleotidase: C3L23_04520.
2. Guanosine <=> Guanine. Reaction R02147. No gene is listed for this step.
3. Guanine => Xanthine. Guanine + H2O <=> Xanthine + Ammonia (R01676, EC 3.5.4.3). Catalysed by guanine deaminase: C3L23_04060.
4. Xanthine => Urate. Reaction R02103 or R02107. No gene is listed for this step.

Further reactions
* IMP => Inosine. IMP + H2O <=> Inosine + Orthophosphate (R01126, EC 3.1.3.5). Catalysed by 5'/3'-nucleotidase: C3L23_04520.
* AMP => Adenosine. AMP + H2O <=> Adenosine + Orthophosphate (R00183, EC 3.1.3.5). Catalysed by 5'/3'-nucleotidase: C3L23_04520.
* D-Ribose 5-phosphate => 5-Phospho-alpha-D-ribose 1-diphosphate. ATP + D-Ribose 5-phosphate <=> AMP + 5-Phospho-alpha-D-ribose 1-diphosphate (R01049, EC 2.7.6.1). Catalysed by ribose-phosphate pyrophosphokinase: C3L23_01730.
* 1-(5'-Phosphoribosyl)-5-amino-4-imidazolecarboxamide <=> 5-Amino-4-imidazolecarboxyamide. 1-(5'-Phosphoribosyl)-5-amino-4-imidazolecarboxamide + Diphosphate <=> 5-Amino-4-imidazolecarboxyamide + 5-Phospho-alpha-D-ribose 1-diphosphate (R04378, EC 2.4.2.7). Catalysed by adenine phosphoribosyltransferase: C3L23_04720.
* Adenine => Hypoxanthine. Adenine + H2O <=> Hypoxanthine + Ammonia (R01244, EC 3.5.4.2). Catalysed by adenine deaminase: ade (C3L23_04830).
* dAMP <=> dADP. ATP + dAMP <=> ADP + dADP (R01547, EC 2.7.4.3). Catalysed by adenylate kinase: C3L23_05340.
* dAMP <=> Deoxyadenosine. dAMP + H2O <=> Deoxyadenosine + Orthophosphate (R02088, EC 3.1.3.5). Catalysed by 5'/3'-nucleotidase: C3L23_04520.
* AMP <=> Adenine. AMP + Diphosphate <=> Adenine + 5-Phospho-alpha-D-ribose 1-diphosphate (R00190, EC 2.4.2.7). Catalysed by adenine phosphoribosyltransferase: C3L23_04720.
* Xanthine => Xanthosine 5'-phosphate. Xanthosine 5'-phosphate + Diphosphate <=> Xanthine + 5-Phospho-alpha-D-ribose 1-diphosphate (R02142, EC 2.4.2.22). Catalysed by xanthine phosphoribosyltransferase: C3L23_02790.
* Xanthosine 5'-phosphate => Xanthosine. Xanthosine 5'-phosphate + H2O <=> Xanthosine + Orthophosphate (R02719, EC 3.1.3.5). Catalysed by 5'/3'-nucleotidase: C3L23_04520.
* ADP => P1,P4-Bis(5'-adenosyl)tetraphosphate. ADP + ATP <=> Orthophosphate + P1,P4-Bis(5'-adenosyl)tetraphosphate (R00126, EC 2.7.7.53). Catalysed by ATP adenylyltransferase: C3L23_04850.
* ATP => dATP. ATP + Formate <=> dATP + CO2 + H2O (R11634, EC 1.1.98.6). Catalysed by ribonucleoside-triphosphate reductase (formate): C3L23_09350.
* Guanine => GMP. GMP + Diphosphate <=> Guanine + 5-Phospho-alpha-D-ribose 1-diphosphate (R01229, EC 2.4.2.22). Catalysed by xanthine phosphoribosyltransferase: C3L23_02790.
* dGTP => dGMP. dGTP + H2O <=> dGMP + Diphosphate (R01855, EC 3.6.1.-). Catalysed by XTP/dITP diphosphohydrolase: rdgB (C3L23_07510).
* dGMP <=> Deoxyguanosine. dGMP + H2O <=> Deoxyguanosine + Orthophosphate (R01968, EC 3.1.3.5). Catalysed by 5'/3'-nucleotidase: C3L23_04520.
* dGMP <=> dGDP. ATP + dGMP <=> ADP + dGDP (R02090, EC 2.7.4.8). Catalysed by guanylate kinase: C3L23_02400.
* N6-Succino-2-amino-2'-deoxyadenylate => dZMP. N6-Succino-2-amino-2'-deoxyadenylate <=> dZMP + Fumarate (R12851, EC 4.3.2.2). Catalysed by adenylosuccinate lyase: C3L23_09240.
* dZMP => dZDP. dZMP + ATP <=> dZDP + ADP (R12852, EC 2.7.4.8). Catalysed by guanylate kinase: C3L23_02400.
* dZDP => dZTP. dZDP + ATP <=> dZTP + ADP (R12853, EC 2.7.4.6). Catalysed by nucleoside-diphosphate kinase: C3L23_02250.
* GTP => Guanosine 3'-diphosphate 5'-triphosphate. ATP + GTP <=> AMP + Guanosine 3'-diphosphate 5'-triphosphate (R00429, EC 2.7.6.5). Catalysed by GTP diphosphokinase / guanosine-3',5'-bis(diphosphate) 3'-diphosphatase: C3L23_02690.
* Guanosine 3'-diphosphate 5'-triphosphate <=> Guanosine 3',5'-bis(diphosphate). Guanosine 3'-diphosphate 5'-triphosphate + H2O <=> Guanosine 3',5'-bis(diphosphate) + Orthophosphate (R03409, EC 3.6.1.11, 3.6.1.40). Catalysed by exopolyphosphatase / guanosine-5'-triphosphate,3'-diphosphate pyrophosphatase: C3L23_01040, C3L23_04175.
* Guanosine 3',5'-bis(diphosphate) <=> GDP. Guanosine 3',5'-bis(diphosphate) + H2O <=> GDP + Diphosphate (R00336, EC 3.1.7.2). Catalysed by GTP diphosphokinase / guanosine-3',5'-bis(diphosphate) 3'-diphosphatase: C3L23_02690.
* GTP => dGTP. GTP + Formate <=> dGTP + CO2 + H2O (R11633, EC 1.1.98.6). Catalysed by ribonucleoside-triphosphate reductase (formate): C3L23_09350.
* IDP <=> ITP. ATP + IDP <=> ADP + ITP (R00722, EC 2.7.4.6). Catalysed by nucleoside-diphosphate kinase: C3L23_02250.
* ITP => IMP. ITP + H2O <=> IMP + Diphosphate (R00720, EC 3.6.1.66). Catalysed by XTP/dITP diphosphohydrolase: rdgB.
* alpha-D-Ribose 1-phosphate <=> D-Ribose 5-phosphate (R01057, EC 5.4.2.2). Catalysed by phosphomannomutase / phosphoglucomutase: C3L23_06530.
* XTP => Xanthosine 5'-phosphate. XTP + H2O <=> Xanthosine 5'-phosphate + Diphosphate (R02720, EC 3.6.1.66). Catalysed by XTP/dITP diphosphohydrolase: rdgB.
* dIDP <=> dITP. ATP + dIDP <=> ADP + dITP (R03530, EC 2.7.4.6). Catalysed by nucleoside-diphosphate kinase: C3L23_02250.
* dITP => 2'-Deoxyinosine 5'-phosphate. dITP + H2O <=> 2'-Deoxyinosine 5'-phosphate + Diphosphate (R03531, EC 3.6.1.66). Catalysed by XTP/dITP diphosphohydrolase: rdgB.
* 2',3'-Cyclic AMP => 3'-AMP. 2',3'-Cyclic AMP + H2O <=> 3'-AMP (R03537, EC 3.1.4.16). Catalysed by 2',3'-cyclic-nucleotide 2'-phosphodiesterase: C3L23_01875.
* 3'-AMP => Adenosine. 3'-AMP + H2O <=> Adenosine + Orthophosphate (R01562, EC 3.1.3.6). Catalysed by 5'/3'-nucleotidase: C3L23_04520.
* 2',3'-Cyclic GMP => Guanosine 3'-phosphate. 2',3'-Cyclic GMP + H2O <=> Guanosine 3'-phosphate (R05135, EC 3.1.4.16). Catalysed by 2',3'-cyclic-nucleotide 2'-phosphodiesterase: C3L23_01875.
* Guanosine 3'-phosphate => Guanosine. Guanosine 3'-phosphate + H2O <=> Guanosine + Orthophosphate (R02148, EC 3.1.3.6). Catalysed by 5'/3'-nucleotidase: C3L23_04520.
* Sulfate => Adenylyl sulfate. ATP + Sulfate <=> Diphosphate + Adenylyl sulfate (R00529, EC 2.7.7.4). Catalysed by sulfate adenylyltransferase subunit 1: C3L23_08650; sulfate adenylyltransferase subunit 2: C3L23_08655; sulfate adenylyltransferase: C3L23_01755.
* Adenylyl sulfate => 3'-Phosphoadenylyl sulfate. ATP + Adenylyl sulfate <=> ADP + 3'-Phosphoadenylyl sulfate (R00509, EC 2.7.1.25). Catalysed by adenylylsulfate kinase: cysC (C3L23_08660).
* Adenylyl sulfate => P1,P4-Bis(5'-adenosyl)tetraphosphate. Adenylyl sulfate + ATP <=> Sulfate + P1,P4-Bis(5'-adenosyl)tetraphosphate (R01618, EC 2.7.7.53). Catalysed by ATP adenylyltransferase: C3L23_04850.

Modules complete in this genome
* Adenine ribonucleotide biosynthesis, IMP => ADP,ATP (M00049)
* Guanine ribonucleotide biosynthesis, IMP => GDP,GTP (M00050)
* Deoxyribonucleotide biosynthesis, ADP/GDP/CDP/UDP => dATP/dGTP/dCTP/dUTP (M00053)
* PRPP biosynthesis, ribose-5P => PRPP (M00005)
